N-acetylneuraminate metabolism in Streptosporangium saharense

Class: Amino-sugar metabolism. Proteins placed by automatic annotation (unreviewed entries).

Member: N-acylneuraminate cytidylyltransferase (EC 2.7.7.43). Genes: FHS44_002608 (A0A7W7VMD9)
  an N-acylneuraminate + CTP = a CMP-N-acyl-beta-neuraminate + diphosphate [RHEA:11344]
